Sulfur metabolism - Corynebacterium freneyi
KEGG pathway cfy00920
Organism: Corynebacterium freneyi (Prokaryotes > Bacteria > Actinomycetota > Corynebacterium)
Genes are placed on KEGG's reference pathway by orthology. The organism may not use every step.
Class: Metabolism > Energy metabolism

[Cysteine biosynthesis, serine => cysteine (module M00021, complete in this genome)]
(1) L-Serine => O-Acetyl-L-serine. L-Serine + Acetyl-CoA <=> O-Acetyl-L-serine + CoA (R00586, EC 2.3.1.30). Catalysed by serine O-acetyltransferase: cysE (I6L56_06565).
(2) O-Acetyl-L-serine + Hydrogen sulfide => L-Cysteine. O-Acetyl-L-serine + Hydrogen sulfide <=> L-Cysteine + Acetate (R00897, EC 2.5.1.47). Catalysed by cysteine synthase: cysK (I6L56_06560).

[Assimilatory sulfate reduction, sulfate => H2S (module M00176, partly present)]
(1) Sulfate <=> Adenylyl sulfate. ATP + Sulfate <=> Diphosphate + Adenylyl sulfate (R00529, EC 2.7.7.4). Catalysed by sulfate adenylyltransferase subunit 1: I6L56_07570; sulfate adenylyltransferase subunit 2: I6L56_07575.
(2) Adenylyl sulfate => 3'-Phosphoadenylyl sulfate. Reaction R00509. No gene is listed for this step.
(3) 3'-Phosphoadenylyl sulfate => Sulfite. Thioredoxin + 3'-Phosphoadenylyl sulfate <=> Thioredoxin disulfide + Sulfite + Adenosine 3',5'-bisphosphate (R02021, EC 1.8.4.8). Catalysed by phosphoadenosine phosphosulfate reductase: I6L56_07580.
(4) Sulfite <=> Hydrogen sulfide. Hydrogen sulfide + 6 Oxidized ferredoxin + 3 H2O <=> Sulfite + 6 Reduced ferredoxin + 6 H+ (R00859, EC 1.8.7.1). Catalysed by sulfite reductase (ferredoxin): I6L56_07590.

[Further reactions]
* 3'-Phosphoadenylyl sulfate => Adenylyl sulfate. 3'-Phosphoadenylyl sulfate + H2O <=> Adenylyl sulfate + Orthophosphate (R00508, EC 3.1.3.7). Catalysed by 3'(2'), 5'-bisphosphate nucleotidase: I6L56_10705; bifunctional oligoribonuclease and PAP phosphatase NrnA: I6L56_01585.
* O-Succinyl-L-homoserine + Hydrogen sulfide => Succinate + L-Homocysteine. O-Succinyl-L-homoserine + Hydrogen sulfide <=> L-Homocysteine + Succinate (R01288, EC 2.5.1.48). Catalysed by cystathionine gamma-synthase: I6L56_08650.
* Thiosulfate => Sulfite. Thiosulfate + Cyanide ion <=> Sulfite + Thiocyanate (R01931, EC 2.8.1.1). Catalysed by thiosulfate/3-mercaptopyruvate sulfurtransferase: I6L56_06225, I6L56_07715.
* L-Homoserine => O-Succinyl-L-homoserine. Succinyl-CoA + L-Homoserine <=> CoA + O-Succinyl-L-homoserine (R01777, EC 2.3.1.46). Catalysed by homoserine O-acetyltransferase/O-succinyltransferase: I6L56_10570.
* Alkanesulfonate => Sulfite. Alkanesulfonate + Reduced FMN + Oxygen <=> Aldehyde + FMN + Sulfite + H2O (R07210, EC 1.14.14.5). Catalysed by FMN reductase: I6L56_02265.
* Methanesulfonic acid => Sulfite. Methanesulfonic acid + Reduced FMN + Oxygen <=> FMN + Sulfite + H2O + Formaldehyde (R10206, EC 1.14.14.34, 1.14.14.5). Catalysed by FMN reductase: I6L56_02265.

[Modules complete in this genome]
* Cysteine biosynthesis, serine => cysteine (M00021)
